MapMan bin: External stimuli response > toxic compounds > arsenic > arsenate reductase (ACR2)
Species: Quercus lobata
Database: MapMan bin assignment (PLAZA 5.0)
Identifier: 26.7.2.1
Parent bin: External stimuli response > toxic compounds > arsenic

Genes assigned to this bin (1):
- QL07p042869
